Taurine and hypotaurine metabolism - Cellulomonas wangsupingiae
KEGG pathway cwn00430
Organism: Cellulomonas wangsupingiae (Prokaryotes > Bacteria > Actinomycetota > Cellulomonas)
Derived from the reference map by orthology, which does not show that the pathway is active here.
Class: Metabolism > Metabolism of other amino acids

Phosphate acetyltransferase-acetate kinase pathway, acetyl-CoA => acetate (module M00579, complete in this genome)
(1) Acetyl-CoA <=> Acetyl phosphate. Acetyl-CoA + Orthophosphate <=> CoA + Acetyl phosphate (R00230, EC 2.3.1.8). Catalysed by phosphate acetyltransferase: pta (NP075_13420).
(2) Acetyl phosphate <=> Acetate. ATP + Acetate <=> ADP + Acetyl phosphate (R00315, EC 2.7.2.1). Catalysed by acetate kinase: NP075_13425.

Further reactions
- L-Cysteate => Taurine. L-Cysteate <=> Taurine + CO2 (R01682, EC 4.1.1.15). Catalysed by glutamate decarboxylase: NP075_15320, NP075_15335.
- 2-Oxoglutarate + Taurine => L-Glutamate + Sulfoacetaldehyde. Taurine + 2-Oxoglutarate <=> Sulfoacetaldehyde + L-Glutamate (R01684, EC 2.6.1.55). Catalysed by taurine---2-oxoglutarate transaminase: NP075_07330.
- Taurine => 5-L-Glutamyl-taurine. (5-L-Glutamyl)-peptide + Taurine <=> Peptide + 5-L-Glutamyl-taurine (R01687, EC 2.3.2.2). Catalysed by gamma-glutamyltranspeptidase / glutathione hydrolase: NP075_15780, ggt (NP075_18225).
- L-Alanine <=> Pyruvate. L-Alanine + NAD+ + H2O <=> Pyruvate + Ammonia + NADH + H+ (R00396, EC 1.4.1.1). Catalysed by alanine dehydrogenase: ald (NP075_10560).
- 3-Sulfino-L-alanine => Hypotaurine. 3-Sulfino-L-alanine <=> Hypotaurine + CO2 (R02466, EC 4.1.1.15). Catalysed by glutamate decarboxylase: NP075_15320, NP075_15335.

Modules complete in this genome
- Phosphate acetyltransferase-acetate kinase pathway, acetyl-CoA => acetate (M00579)
